Urea degradation in Pseudonocardia benzenivorans CB1190

Class: Nitrogen metabolism. Proteins placed by automatic annotation (unreviewed entries).

Sub-pathway: CO(2) and NH(3) from urea (urease route)
Step 1 of 1: urease (EC 3.5.1.5). Genes: ureA (Psed_6515, F4CV58), ureB (Psed_6516, F4CV59), ureC (Psed_6517, F4CV60)
  urea + 2 H2O + H(+) = hydrogencarbonate + 2 NH4(+) [RHEA:20557]
